pentose phosphate pathway (non-oxidative branch)

Organism: Malus domestica
Source: MdomesticaCyc enzyme list, placed on PMN pathways by enzyme name (computationally predicted pathway/genome database)

Identifier: NONOXIPENT-PWY
Pathway class: Pentose Phosphate Pathways
Part of: pentose phosphate pathway
Linked pathways: D-ribulose 5-phosphate -> pentose phosphate pathway (oxidative branch) I
Evidence in the reference record: experimental

Summary (from the reference record of this pathway):
General Information: The pentose phosphate pathway is an alternative way of oxidizing glucose. This oxidation is coupled with NADPH synthesis. The pathway has two primary reaction sequences: the pentose phosphate pathway (oxidative branch) I and the pentose phosphate pathway (non-oxidative branch). In the former, β-D-glucose 6-phosphate is oxidized to D-ribulose 5-phosphate; this step is the source of reducing equivalents for biosynthesis reactions in the shape of NADPH. The subsequent non-oxidative portion (the branch represented here) represents a series of transaldolase and transketolase reactions, in which D-ribulose 5-phosphate is converted into β-D-fructofuranose 6-phosphate and D-glyceraldehyde 3-phosphate. As a result this pathway is a source of reducing power and is also important for the conversion of hexoses to pentoses. This pathway is usually understood to be cytosolic. However, it was shown in spinach that the complete set of pentose phosphate pathway enzymes could be found in the chloroplasts of leaf cells, whereas only enzymes covering the first two steps of the pathway could be found in the cytosol [PMID 12228497]. Additional information on the pathway and its enzymatic regulation can be found in.

Reactions in order:
1. D-ribulose 5-phosphate <=> D-xylulose 5-phosphate (EC 5.1.3.1; RIBULP3EPIM-RXN)
   enzyme: ribulose-phosphate 3-epimerase, encoded by MD06G1196800, MD09G1013300, MD14G1203700, MD17G1014000
2. D-ribulose 5-phosphate <=> D-ribose 5-phosphate (EC 5.3.1.6; RIB5PISOM-RXN)
   enzyme: ribose-5-phosphate isomerase, encoded by MD04G1222500, MD10G1240700, MD12G1237200, MD12G1238600, MD13G1028000, MD16G1030900
3. D-ribose 5-phosphate + D-xylulose 5-phosphate <=> D-sedoheptulose 7-phosphate + D-glyceraldehyde 3-phosphate (EC 2.2.1.1; 1TRANSKETO-RXN)
   enzyme: transketolase, encoded by MD02G1207200, MD07G1119500
   follows step 1
4. D-sedoheptulose 7-phosphate + D-glyceraldehyde 3-phosphate <=> β-D-fructofuranose 6-phosphate + D-erythrose 4-phosphate (EC 2.2.1.2; TRANSALDOL-RXN)
   enzyme: transaldolase, encoded by MD02G1207200, MD06G1067000, MD07G1119500, MD13G1131400, MD16G1141700
5. D-erythrose 4-phosphate + D-xylulose 5-phosphate <=> β-D-fructofuranose 6-phosphate + D-glyceraldehyde 3-phosphate (EC 2.2.1.1; 2TRANSKETO-RXN)
   enzyme: transketolase, encoded by MD02G1207200, MD07G1119500

Genes (15): MD06G1196800, MD09G1013300, MD14G1203700, MD17G1014000, MD04G1222500, MD10G1240700, MD12G1237200, MD12G1238600, MD13G1028000, MD16G1030900, MD02G1207200, MD07G1119500, MD06G1067000, MD13G1131400, MD16G1141700
